Proteasomal Pup-dependent pathway in Lentzea xinjiangensis

Class: Protein degradation. Proteins placed by automatic annotation (unreviewed entries).

Other members. Genes: prcB (SAMN05216188_11448, A0A1H9R9V5), pafA (SAMN05216188_11459, A0A1H9RB77), prcA (SAMN05216188_11449, A0A1H9RBR5), pup (SAMN05216188_11447, A0A1H9RBX7)
